Pyrimidine catabolism in Loktanella soesokkakensis CECT 8367
Subsystem of EMBL GEMs Loktanella soesokkakensis CECT 8367, a genome-scale metabolic model of Loktanella soesokkakensis CECT 8367. It holds 3 reactions and 2 genes.
The model file names no subsystems; reactions are grouped by the subsystem or pathway that their identifiers have in BiGG, VMH, KEGG or MetaCyc, so a group may be only a fragment of its pathway.

- 5,6-dihydrouracil + H2O => H+ + N-Carbamoyl-beta-alanine in the cytosol. Dihydropyrimidinase (5,6-dihydrouracil) (EC 3.5.2.2), no gene assigned.
- 2 H+ + H2O + N-Carbamoyl-beta-alanine => Beta-Alanine + CO2 + Ammonium in the cytosol. B-ureidopropionase (EC 3.5.1.6), encoded by CLV79_RS12625 [WP_085897156_1].
- 5,6-dihydrouracil + NADP+ <=> H+ + NADPH + Uracil in the cytosol. Dihydrouracil dehydrogenase (NADP) (EC 1.3.1.2), encoded by preA [WP_085897158_1].

Genes: preA, CLV79_RS12625